Organism: Capsicum annuum
Source: MapMan bin assignment (PLAZA 5.0)

Genes assigned to this bin (1):
- CAN.G479.13

MapMan bin: Secondary metabolism > phenolics > flavonoid biosynthesis > dihydroflavonols > flavonoid 3'-hydroxylase
Identifier: 9.2.2.5.1
Parent bin: Secondary metabolism > phenolics > flavonoid biosynthesis > dihydroflavonols
